# Nitrotoluene degradation - Advenella alkanexedens
KEGG pathway aaln00633
Organism: Advenella alkanexedens (Prokaryotes > Bacteria > Betaproteobacteria > Advenella)
Projected from a reference pathway through KEGG orthologs, so not all of it need apply to this organism.
Class: Metabolism > Xenobiotics biodegradation and metabolism

## Reactions
  Trinitrotoluene => 4-Hydroxylamino-2,6-dinitrotoluene. Trinitrotoluene + 2 NADPH + 2 H+ <=> 4-Hydroxylamino-2,6-dinitrotoluene + 2 NADP+ + H2O (R08014, EC 1.-.-.-). Catalysed by N-ethylmaleimide reductase: Q3V95_04470.
  Trinitrotoluene => 4-Hydroxylamino-2,6-dinitrotoluene. Trinitrotoluene + 2 NADH + 2 H+ <=> 4-Hydroxylamino-2,6-dinitrotoluene + 2 NAD+ + H2O (R08017, EC 1.-.-.-). Catalysed by N-ethylmaleimide reductase: Q3V95_04470.
  Trinitrotoluene => 2-Hydroxylamino-4,6-dinitrotoluene. Trinitrotoluene + 2 NADH + 2 H+ <=> 2-Hydroxylamino-4,6-dinitrotoluene + 2 NAD+ + H2O (R08042, EC 1.-.-.-). Catalysed by N-ethylmaleimide reductase: Q3V95_04470.
